Protein pupylation in Streptomyces scabichelini

Class: Protein modification. Proteins placed by automatic annotation (unreviewed entries).

Other members. Genes: pafA (G5C60_21580, A0A6G4V7U1)
